Clusters of the STRING functional association network
Organism: Curtobacterium citreum

DNA-templated DNA replication, and AAA domain: dnaA (Chromosomal replication initiator protein DnaA); KTR23206.1 (DNA polymerase III subunit beta); recF (Recombinase RecF); gyrB (DNA gyrase subunit B); gyrA (DNA gyrase subunit A); KTR23210.1 (Membrane protein)
Mixed, incl. Protein carrier chaperone, and RNA 5-end processing: KTR23200.1 (Chromosome partitioning protein ParB); KTR23201.1 (Chromosome partitioning protein); rsmG (16S rRNA methyltransferase); KTR23250.1 (DNA-binding protein); KTR23251.1 (Preprotein translocase subunit YidC); KTR23203.1 (Hypothetical protein); rnpA (Ribonuclease P)
Nucleoside monophosphate metabolic process, and Riboflavin metabolic process: KTR25174.1 (Hypothetical protein); KTR24957.1 (Inosine-5-monophosphate dehydrogenase); folE (GTP cyclohydrolase); KTR24903.1 (Dihydropteroate synthase); KTR24918.1 (Hypothetical protein); tdk (Thymidine kinase); KTR23041.1 (Ribonucleotide-diphosphate reductase subunit beta); KTR23042.1 (Ribonucleotide-diphosphate reductase subunit alpha); nrdI (Ribonucleotide reductase stimulatory protein); KTR23044.1 (Glutaredoxin); purU (Formyltetrahydrofolate deformylase); purH (Phosphoribosylaminoimidazolecarboxamide formyltransferase); purN (Phosphoribosylglycinamide formyltransferase); guaA (GMP synthase); KTR21695.1 (Inosine-5-monophosphate dehydrogenase); guaB (Inosine-5-monophosphate dehydrogenase); purM (Phosphoribosylaminoimidazole synthetase); purF (Amidophosphoribosyltransferase); purD (Phosphoribosylamine--glycine ligase); purC (Phosphoribosylaminoimidazole-succinocarboxamide synthase); KTR20329.1 (Nitrate reductase); KTR20119.1 (Nucleoside diphosphate kinase); KTR19950.1 (Glutaredoxin); tmk (Thymidylate kinase); pyrD (Diguanylate cyclase); KTR19484.1 (Adenylosuccinate lyase); upp (Uracil phosphoribosyltransferase); tadA (Cytidine deaminase); KTR18164.1 (Riboflavin kinase); mltG (Hypothetical protein); pyrR (Bifunctional pyrimidine regulatory protein PyrR uracil phosphoribosylt); pyrB (Aspartate carbamoyltransferase); pyrC (Dihydroorotase); KTR18175.1 (Hypothetical protein); carA (Carbamoyl phosphate synthase small subunit); carB (Carbamoyl phosphate synthase large subunit); KTR18193.1 (Orotidine 5'-phosphate decarboxylase); gmk (Guanylate kinase); KTR17448.1 (Phosphoribosylformylglycinamidine synthase); purQ (Phosphoribosylformylglycinamidine synthase); purL (Phosphoribosylglycinamide synthetase); purA (Adenylosuccinate synthetase); adk (Adenylate kinase); KTR15900.1 (Orotate phosphoribosyltransferase); purE (N5-carboxyaminoimidazole ribonucleotide mutase); purK (Phosphoribosylaminoimidazole carboxylase); tilS (tRNA(Ile)-lysidine synthase); KTR14860.1 (Hypoxanthine phosphoribosyltransferase); KTR14863.1 (Dihydropteroate synthase); KTR14862.1 (Diguanylate cyclase); dut (Deoxyuridine 5'-triphosphate nucleotidohydrolase); KTR11792.1 (DeoR faimly transcriptional regulator); ribA (GTP cyclohydrolase); ribH (6,7-dimethyl-8-ribityllumazine synthase); dcd (Deoxycytidine triphosphate deaminase); apt (Adenine phosphoribosyltransferase)
Ribonucleoside monophosphate metabolic process, and Riboflavin metabolic process: KTR24957.1 (Inosine-5-monophosphate dehydrogenase); folE (GTP cyclohydrolase); KTR24903.1 (Dihydropteroate synthase); KTR24918.1 (Hypothetical protein); purU (Formyltetrahydrofolate deformylase); purH (Phosphoribosylaminoimidazolecarboxamide formyltransferase); purN (Phosphoribosylglycinamide formyltransferase); guaA (GMP synthase); KTR21695.1 (Inosine-5-monophosphate dehydrogenase); guaB (Inosine-5-monophosphate dehydrogenase); purM (Phosphoribosylaminoimidazole synthetase); purF (Amidophosphoribosyltransferase); purD (Phosphoribosylamine--glycine ligase); purC (Phosphoribosylaminoimidazole-succinocarboxamide synthase); KTR20329.1 (Nitrate reductase); KTR20119.1 (Nucleoside diphosphate kinase); pyrD (Diguanylate cyclase); KTR19484.1 (Adenylosuccinate lyase); KTR18164.1 (Riboflavin kinase); mltG (Hypothetical protein); pyrR (Bifunctional pyrimidine regulatory protein PyrR uracil phosphoribosylt); pyrB (Aspartate carbamoyltransferase); pyrC (Dihydroorotase); KTR18175.1 (Hypothetical protein); carA (Carbamoyl phosphate synthase small subunit); carB (Carbamoyl phosphate synthase large subunit); KTR18193.1 (Orotidine 5'-phosphate decarboxylase); gmk (Guanylate kinase); KTR17448.1 (Phosphoribosylformylglycinamidine synthase); purQ (Phosphoribosylformylglycinamidine synthase); purL (Phosphoribosylglycinamide synthetase); purA (Adenylosuccinate synthetase); adk (Adenylate kinase); KTR15900.1 (Orotate phosphoribosyltransferase); purE (N5-carboxyaminoimidazole ribonucleotide mutase); purK (Phosphoribosylaminoimidazole carboxylase); tilS (tRNA(Ile)-lysidine synthase); KTR14860.1 (Hypoxanthine phosphoribosyltransferase); KTR14863.1 (Dihydropteroate synthase); KTR14862.1 (Diguanylate cyclase); KTR11792.1 (DeoR faimly transcriptional regulator); ribA (GTP cyclohydrolase); ribH (6,7-dimethyl-8-ribityllumazine synthase); apt (Adenine phosphoribosyltransferase)
Ribonucleoside monophosphate metabolic process: KTR24957.1 (Inosine-5-monophosphate dehydrogenase); purU (Formyltetrahydrofolate deformylase); purH (Phosphoribosylaminoimidazolecarboxamide formyltransferase); purN (Phosphoribosylglycinamide formyltransferase); guaA (GMP synthase); KTR21695.1 (Inosine-5-monophosphate dehydrogenase); guaB (Inosine-5-monophosphate dehydrogenase); purM (Phosphoribosylaminoimidazole synthetase); purF (Amidophosphoribosyltransferase); purD (Phosphoribosylamine--glycine ligase); purC (Phosphoribosylaminoimidazole-succinocarboxamide synthase); KTR20329.1 (Nitrate reductase); KTR20119.1 (Nucleoside diphosphate kinase); pyrD (Diguanylate cyclase); KTR19484.1 (Adenylosuccinate lyase); pyrR (Bifunctional pyrimidine regulatory protein PyrR uracil phosphoribosylt); pyrB (Aspartate carbamoyltransferase); pyrC (Dihydroorotase); KTR18175.1 (Hypothetical protein); carA (Carbamoyl phosphate synthase small subunit); carB (Carbamoyl phosphate synthase large subunit); KTR18193.1 (Orotidine 5'-phosphate decarboxylase); gmk (Guanylate kinase); KTR17448.1 (Phosphoribosylformylglycinamidine synthase); purQ (Phosphoribosylformylglycinamidine synthase); purL (Phosphoribosylglycinamide synthetase); purA (Adenylosuccinate synthetase); adk (Adenylate kinase); KTR15900.1 (Orotate phosphoribosyltransferase); purE (N5-carboxyaminoimidazole ribonucleotide mutase); purK (Phosphoribosylaminoimidazole carboxylase); tilS (tRNA(Ile)-lysidine synthase); KTR14860.1 (Hypoxanthine phosphoribosyltransferase); apt (Adenine phosphoribosyltransferase)
Purine nucleoside monophosphate metabolic process: KTR24957.1 (Inosine-5-monophosphate dehydrogenase); purU (Formyltetrahydrofolate deformylase); purH (Phosphoribosylaminoimidazolecarboxamide formyltransferase); purN (Phosphoribosylglycinamide formyltransferase); guaA (GMP synthase); KTR21695.1 (Inosine-5-monophosphate dehydrogenase); guaB (Inosine-5-monophosphate dehydrogenase); purM (Phosphoribosylaminoimidazole synthetase); purF (Amidophosphoribosyltransferase); purD (Phosphoribosylamine--glycine ligase); purC (Phosphoribosylaminoimidazole-succinocarboxamide synthase); KTR20119.1 (Nucleoside diphosphate kinase); KTR19484.1 (Adenylosuccinate lyase); gmk (Guanylate kinase); KTR17448.1 (Phosphoribosylformylglycinamidine synthase); purQ (Phosphoribosylformylglycinamidine synthase); purL (Phosphoribosylglycinamide synthetase); purA (Adenylosuccinate synthetase); adk (Adenylate kinase); purE (N5-carboxyaminoimidazole ribonucleotide mutase); purK (Phosphoribosylaminoimidazole carboxylase); tilS (tRNA(Ile)-lysidine synthase); KTR14860.1 (Hypoxanthine phosphoribosyltransferase); apt (Adenine phosphoribosyltransferase)
Purine nucleoside monophosphate metabolic process, and GMP reductase complex: KTR24957.1 (Inosine-5-monophosphate dehydrogenase); purH (Phosphoribosylaminoimidazolecarboxamide formyltransferase); guaA (GMP synthase); KTR21695.1 (Inosine-5-monophosphate dehydrogenase); guaB (Inosine-5-monophosphate dehydrogenase); KTR20119.1 (Nucleoside diphosphate kinase); KTR19484.1 (Adenylosuccinate lyase); gmk (Guanylate kinase); purA (Adenylosuccinate synthetase); adk (Adenylate kinase); tilS (tRNA(Ile)-lysidine synthase); KTR14860.1 (Hypoxanthine phosphoribosyltransferase); apt (Adenine phosphoribosyltransferase)
Mixed, incl. GMP biosynthesis, and MGS-like domain: purH (Phosphoribosylaminoimidazolecarboxamide formyltransferase); guaA (GMP synthase); KTR21695.1 (Inosine-5-monophosphate dehydrogenase); guaB (Inosine-5-monophosphate dehydrogenase); KTR19484.1 (Adenylosuccinate lyase); purA (Adenylosuccinate synthetase)
De novo IMP biosynthetic process: purN (Phosphoribosylglycinamide formyltransferase); purM (Phosphoribosylaminoimidazole synthetase); purF (Amidophosphoribosyltransferase); purD (Phosphoribosylamine--glycine ligase); purC (Phosphoribosylaminoimidazole-succinocarboxamide synthase); KTR17448.1 (Phosphoribosylformylglycinamidine synthase); purQ (Phosphoribosylformylglycinamidine synthase); purL (Phosphoribosylglycinamide synthetase); purE (N5-carboxyaminoimidazole ribonucleotide mutase); purK (Phosphoribosylaminoimidazole carboxylase)
Phosphoribosylformylglycinamidine synthase activity, and Phosphoribosylglycinamide formyltransferase activity: purN (Phosphoribosylglycinamide formyltransferase); purD (Phosphoribosylamine--glycine ligase); KTR17448.1 (Phosphoribosylformylglycinamidine synthase); purQ (Phosphoribosylformylglycinamidine synthase); purL (Phosphoribosylglycinamide synthetase)
De novo IMP biosynthetic process: purM (Phosphoribosylaminoimidazole synthetase); purF (Amidophosphoribosyltransferase); purC (Phosphoribosylaminoimidazole-succinocarboxamide synthase); purE (N5-carboxyaminoimidazole ribonucleotide mutase); purK (Phosphoribosylaminoimidazole carboxylase)
De novo UMP biosynthetic process: KTR20329.1 (Nitrate reductase); pyrD (Diguanylate cyclase); pyrR (Bifunctional pyrimidine regulatory protein PyrR uracil phosphoribosylt); pyrB (Aspartate carbamoyltransferase); pyrC (Dihydroorotase); KTR18175.1 (Hypothetical protein); carA (Carbamoyl phosphate synthase small subunit); carB (Carbamoyl phosphate synthase large subunit); KTR18193.1 (Orotidine 5'-phosphate decarboxylase); KTR15900.1 (Orotate phosphoribosyltransferase)
Pyrimidine biosynthesis: pyrR (Bifunctional pyrimidine regulatory protein PyrR uracil phosphoribosylt); pyrB (Aspartate carbamoyltransferase); pyrC (Dihydroorotase); carA (Carbamoyl phosphate synthase small subunit); carB (Carbamoyl phosphate synthase large subunit)
Riboflavin metabolic process, and Folic acid metabolic process: folE (GTP cyclohydrolase); KTR24903.1 (Dihydropteroate synthase); KTR24918.1 (Hypothetical protein); KTR18164.1 (Riboflavin kinase); mltG (Hypothetical protein); KTR14863.1 (Dihydropteroate synthase); KTR14862.1 (Diguanylate cyclase); KTR11792.1 (DeoR faimly transcriptional regulator); ribA (GTP cyclohydrolase); ribH (6,7-dimethyl-8-ribityllumazine synthase)
Riboflavin metabolic process: KTR24918.1 (Hypothetical protein); KTR18164.1 (Riboflavin kinase); KTR11792.1 (DeoR faimly transcriptional regulator); ribA (GTP cyclohydrolase); ribH (6,7-dimethyl-8-ribityllumazine synthase)
Folic acid metabolic process, and GTP cyclohydrolase activity: folE (GTP cyclohydrolase); KTR24903.1 (Dihydropteroate synthase); mltG (Hypothetical protein); KTR14863.1 (Dihydropteroate synthase); KTR14862.1 (Diguanylate cyclase)
Mixed, incl. Deoxyribonucleotide biosynthetic process, and UMP salvage: KTR25174.1 (Hypothetical protein); tdk (Thymidine kinase); KTR23041.1 (Ribonucleotide-diphosphate reductase subunit beta); KTR23042.1 (Ribonucleotide-diphosphate reductase subunit alpha); nrdI (Ribonucleotide reductase stimulatory protein); KTR23044.1 (Glutaredoxin); KTR19950.1 (Glutaredoxin); tmk (Thymidylate kinase); upp (Uracil phosphoribosyltransferase); tadA (Cytidine deaminase); dut (Deoxyuridine 5'-triphosphate nucleotidohydrolase); dcd (Deoxycytidine triphosphate deaminase)
Deoxyribose phosphate biosynthetic process, and UMP salvage: KTR25174.1 (Hypothetical protein); tdk (Thymidine kinase); tmk (Thymidylate kinase); upp (Uracil phosphoribosyltransferase); tadA (Cytidine deaminase); dut (Deoxyuridine 5'-triphosphate nucleotidohydrolase); dcd (Deoxycytidine triphosphate deaminase)
Ribonucleoside-diphosphate reductase activity, and Glutaredoxin: KTR23041.1 (Ribonucleotide-diphosphate reductase subunit beta); KTR23042.1 (Ribonucleotide-diphosphate reductase subunit alpha); nrdI (Ribonucleotide reductase stimulatory protein); KTR23044.1 (Glutaredoxin); KTR19950.1 (Glutaredoxin)
Mixed, incl. Purine nucleoside triphosphate catabolic process, and Sodium: KTR19906.1 (LysR family transcriptional regulator); nhaA (Sodium:proton antiporter); KTR16347.1 (Hypothetical protein); KTR08916.1 (GTP pyrophosphokinase); KTR07976.1 (Glutamate racemase); rph (Ribonuclease PH); KTR07978.1 (NTP phosphatase)
Mixed, incl. Chromosome segregation, and RNA-binding S4 domain: smc (Chromosome segregation protein SMC); KTR09167.1 (Chromosome partitioning protein); KTR09168.1 (Chromosome segregation protein ScpA); KTR09175.1 (Chromosome segregation and condensation protein ScpB); KTR07790.1 (Hypothetical protein); KTR07791.1 (Haloacid dehalogenase); KTR07792.1 (Hypothetical protein); KTR07793.1 (Hemolysin); KTR07798.1 (DNA recombination protein RecN); pyrG (CTP synthetase); KTR07796.1 (ADP-ribose pyrophosphatase); xerD (Recombinase XerC); KTR03507.1 (MFS transporter); cmk (Cytidylate kinase); der (GTP-binding protein EngA)
Mixed, incl. Haloacid dehalogenase-like hydrolase, and Host cell: KTR07790.1 (Hypothetical protein); KTR07791.1 (Haloacid dehalogenase); KTR07792.1 (Hypothetical protein); KTR07793.1 (Hemolysin); KTR07798.1 (DNA recombination protein RecN)
Mixed, incl. Chromosome segregation, and Cytidylate kinase: smc (Chromosome segregation protein SMC); KTR09167.1 (Chromosome partitioning protein); KTR09168.1 (Chromosome segregation protein ScpA); KTR09175.1 (Chromosome segregation and condensation protein ScpB); KTR03507.1 (MFS transporter); cmk (Cytidylate kinase); der (GTP-binding protein EngA)
Mixed, incl. Amidase, and asparaginyl-tRNA synthase (glutamine-hydrolyzing) activity: KTR24931.1 (Amidase); KTR24105.1 (Acetamidase); KTR24083.1 (Amidase); KTR21071.1 (Hypothetical protein); aspS (aspartyl-tRNA synthetase); gatC (glutamyl-tRNA amidotransferase); gatA (glutamyl-tRNA amidotransferase); gatB (glutamyl-tRNA amidotransferase); KTR11070.1 (Hypothetical protein); KTR07979.1 (Membrane protein); KTR07980.1 (Major facilitator transporter); mnmA (Thiouridylase); ligA (NAD-dependent DNA ligase LigA)
glutaminyl-tRNA synthase (glutamine-hydrolyzing) activity, and Amidase activity: aspS (aspartyl-tRNA synthetase); gatC (glutamyl-tRNA amidotransferase); gatA (glutamyl-tRNA amidotransferase); gatB (glutamyl-tRNA amidotransferase); KTR11070.1 (Hypothetical protein)
Cysteine and methionine metabolism, and Valine, leucine and isoleucine biosynthesis: KTR25205.1 (Phosphoserine aminotransferase); cysS (cysteinyl-tRNA synthetase); KTR24943.1 (Hypothetical protein); metXA (Homoserine acetyltransferase); KTR24964.1 (O-acetylhomoserine aminocarboxypropyltransferase); KTR24965.1 (Oxidoreductase); KTR23030.1 (5-methyltetrahydropteroyltriglutamate-- homocysteine methyltransferase); KTR22782.1 (Cystathionine gamma-synthase); KTR22783.1 (Cystathionine beta-synthase); KTR22072.1 (Prephenate dehydratase); KTR22079.1 (Hypothetical protein); KTR21658.1 (Aspartate aminotransferase); KTR21422.1 (Serine dehydratase); KTR20320.1 (Haloacid dehalogenase); KTR19411.1 (Aspartate aminotransferase); KTR19358.1 (Aspartate aminotransferase); leuC (3-isopropylmalate dehydratase); leuD (Isopropylmalate isomerase); metK (S-adenosylmethionine synthetase); ahcY (S-adenosyl-L-homocysteine hydrolase); KTR17450.1 (Hypothetical protein); KTR14988.1 (2-hydroxyacid dehydrogenase); leuA (2-isopropylmalate synthase); KTR14985.1 (Aspartate aminotransferase); KTR11955.1 (Serine acetyltransferase); KTR11940.1 (Cysteine synthase); KTR10888.1 (Threonine dehydratase); KTR10778.1 (Methionine synthase); thrB (Serine kinase); KTR09806.1 (Threonine synthase); KTR09807.1 (Homoserine dehydrogenase); KTR09035.1 (2-hydroxyhepta-2,4-diene-1,7-dioate isomerase); KTR09036.1 (Catalyzes the transamination of the branched-chain amino acids to thei); leuB (3-isopropylmalate dehydrogenase); KTR09038.1 (3-phosphoglycerate dehydrogenase); KTR09039.1 (Hypothetical protein); KTR09040.1 (Hypothetical protein); ilvC (Ketol-acid reductoisomerase); KTR09043.1 (Acetolactate synthase); KTR09044.1 (Acetolactate synthase large subunit); ilvD (Dihydroxy-acid dehydratase); KTR08697.1 (Hypothetical protein); KTR03508.1 (Prephenate dehydrogenase); KTR03067.1 (Phosphoserine phosphatase)
Cysteine and methionine metabolism, and Aromatic amino acid family biosynthetic process, prephenate pathway: cysS (cysteinyl-tRNA synthetase); KTR24943.1 (Hypothetical protein); metXA (Homoserine acetyltransferase); KTR23030.1 (5-methyltetrahydropteroyltriglutamate-- homocysteine methyltransferase); KTR22782.1 (Cystathionine gamma-synthase); KTR22783.1 (Cystathionine beta-synthase); KTR22072.1 (Prephenate dehydratase); KTR22079.1 (Hypothetical protein); KTR21658.1 (Aspartate aminotransferase); KTR21422.1 (Serine dehydratase); KTR19411.1 (Aspartate aminotransferase); KTR19358.1 (Aspartate aminotransferase); metK (S-adenosylmethionine synthetase); ahcY (S-adenosyl-L-homocysteine hydrolase); KTR14985.1 (Aspartate aminotransferase); KTR11955.1 (Serine acetyltransferase); KTR11940.1 (Cysteine synthase); KTR10888.1 (Threonine dehydratase); KTR10778.1 (Methionine synthase); thrB (Serine kinase); KTR09806.1 (Threonine synthase); KTR09807.1 (Homoserine dehydrogenase); KTR03508.1 (Prephenate dehydrogenase); KTR03067.1 (Phosphoserine phosphatase)
Sulfur amino acid biosynthetic process, and Ammonia-lyase activity: cysS (cysteinyl-tRNA synthetase); KTR24943.1 (Hypothetical protein); metXA (Homoserine acetyltransferase); KTR23030.1 (5-methyltetrahydropteroyltriglutamate-- homocysteine methyltransferase); KTR22782.1 (Cystathionine gamma-synthase); KTR22783.1 (Cystathionine beta-synthase); KTR22079.1 (Hypothetical protein); KTR21422.1 (Serine dehydratase); metK (S-adenosylmethionine synthetase); ahcY (S-adenosyl-L-homocysteine hydrolase); KTR11955.1 (Serine acetyltransferase); KTR11940.1 (Cysteine synthase); KTR10888.1 (Threonine dehydratase); KTR10778.1 (Methionine synthase); thrB (Serine kinase); KTR09806.1 (Threonine synthase); KTR09807.1 (Homoserine dehydrogenase); KTR03067.1 (Phosphoserine phosphatase)
Cys/Met metabolism, pyridoxal phosphate-dependent enzyme, and O-acetyltransferase activity: KTR24943.1 (Hypothetical protein); metXA (Homoserine acetyltransferase); KTR22782.1 (Cystathionine gamma-synthase); KTR22783.1 (Cystathionine beta-synthase); KTR22079.1 (Hypothetical protein); ahcY (S-adenosyl-L-homocysteine hydrolase)
Threonine biosynthesis, and Ammonia-lyase activity: KTR21422.1 (Serine dehydratase); KTR10888.1 (Threonine dehydratase); thrB (Serine kinase); KTR09806.1 (Threonine synthase); KTR09807.1 (Homoserine dehydrogenase); KTR03067.1 (Phosphoserine phosphatase)
Novobiocin biosynthesis, and Aromatic amino acid family biosynthetic process, prephenate pathway: KTR22072.1 (Prephenate dehydratase); KTR21658.1 (Aspartate aminotransferase); KTR19411.1 (Aspartate aminotransferase); KTR19358.1 (Aspartate aminotransferase); KTR14985.1 (Aspartate aminotransferase); KTR03508.1 (Prephenate dehydrogenase)
Valine, leucine and isoleucine biosynthesis, and D-isomer specific 2-hydroxyacid dehydrogenase, NAD-binding domain: KTR25205.1 (Phosphoserine aminotransferase); KTR20320.1 (Haloacid dehalogenase); leuC (3-isopropylmalate dehydratase); leuD (Isopropylmalate isomerase); KTR17450.1 (Hypothetical protein); KTR14988.1 (2-hydroxyacid dehydrogenase); leuA (2-isopropylmalate synthase); KTR09036.1 (Catalyzes the transamination of the branched-chain amino acids to thei); leuB (3-isopropylmalate dehydrogenase); KTR09038.1 (3-phosphoglycerate dehydrogenase); ilvC (Ketol-acid reductoisomerase); KTR09043.1 (Acetolactate synthase); KTR09044.1 (Acetolactate synthase large subunit); ilvD (Dihydroxy-acid dehydratase); KTR08697.1 (Hypothetical protein)
Valine, leucine and isoleucine biosynthesis: leuC (3-isopropylmalate dehydratase); leuD (Isopropylmalate isomerase); leuA (2-isopropylmalate synthase); leuB (3-isopropylmalate dehydrogenase); ilvC (Ketol-acid reductoisomerase); KTR09043.1 (Acetolactate synthase); KTR09044.1 (Acetolactate synthase large subunit)
D-isomer specific 2-hydroxyacid dehydrogenase, NAD-binding domain, and Serine biosynthesis: KTR25205.1 (Phosphoserine aminotransferase); KTR20320.1 (Haloacid dehalogenase); KTR17450.1 (Hypothetical protein); KTR14988.1 (2-hydroxyacid dehydrogenase); KTR09038.1 (3-phosphoglycerate dehydrogenase)
Lysine biosynthesis, and Arginine biosynthesis: argG (Argininosuccinate synthase); KTR24981.1 (Ornithine carbamoyltransferase); KTR20676.1 (N-succinyldiaminopimelate aminotransferase); dapD (2,3,4,5-tetrahydropyridine-2,6-carboxylate N-succinyltransferase); KTR20709.1 (Succinyl-diaminopimelate desuccinylase); KTR20696.1 (Aminotransferase); KTR19887.1 (Hypothetical protein); argC (N-acetyl-gamma-glutamyl-phosphate reductase); argJ (N-acetylglutamate synthase); argB (Acetylglutamate kinase); KTR18454.1 (Acetylornithine aminotransferase); KTR18455.1 (Ornithine carbamoyltransferase); KTR18456.1 (Hypothetical protein); argH (Argininosuccinate lyase); KTR18458.1 (Hypothetical protein); KTR12783.1 (Dihydrodipicolinate reductase); lysA (Diaminopimelate decarboxylase); dapA (Dihydrodipicolinate synthase); dapF (Diaminopimelate epimerase); asd (Aspartate-semialdehyde dehydrogenase); KTR04568.1 (Aspartate kinase)
Arginine biosynthetic process: argG (Argininosuccinate synthase); KTR24981.1 (Ornithine carbamoyltransferase); argC (N-acetyl-gamma-glutamyl-phosphate reductase); argJ (N-acetylglutamate synthase); argB (Acetylglutamate kinase); KTR18454.1 (Acetylornithine aminotransferase); KTR18455.1 (Ornithine carbamoyltransferase); KTR18456.1 (Hypothetical protein); argH (Argininosuccinate lyase); KTR18458.1 (Hypothetical protein)
Arginine biosynthesis, and Aminotransferase class-III: argC (N-acetyl-gamma-glutamyl-phosphate reductase); argJ (N-acetylglutamate synthase); argB (Acetylglutamate kinase); KTR18454.1 (Acetylornithine aminotransferase); KTR18455.1 (Ornithine carbamoyltransferase)
Lysine biosynthesis: KTR12783.1 (Dihydrodipicolinate reductase); lysA (Diaminopimelate decarboxylase); dapA (Dihydrodipicolinate synthase); dapF (Diaminopimelate epimerase); asd (Aspartate-semialdehyde dehydrogenase); KTR04568.1 (Aspartate kinase)
Citrate cycle (TCA cycle), and Glycine metabolic process: KTR25054.1 (Lipoate--protein ligase); KTR24927.1 (Pyridine nucleotide-disulfide oxidoreductase); kgd (Alpha-ketoglutarate decarboxylase); folD (Methenyltetrahydrofolate cyclohydrolase); glyA (Serine hydroxymethyltransferase); sucD (succinyl-CoA synthetase subunit alpha); sucC (succinyl-CoA synthetase subunit beta); ppc (Phosphoenolpyruvate carboxylase); KTR21173.1 (Pyruvate dehydrogenase); KTR20675.1 (Ferredoxin); KTR20708.1 (Citrate synthase); KTR20131.1 (Dihydrofolate synthase); KTR19488.1 (Pyruvate dehydrogenase); KTR19512.1 (Pyruvate dehydrogenase); KTR19489.1 (Branched-chain alpha-keto acid dehydrogenase subunit E2); KTR19356.1 (Phosphonomutase); gcvT (Glycine cleavage system protein T); gcvH (Glycine cleavage system protein H); gcvP (Glycine dehydrogenase); lipA (Radical SAM protein); lipB (Hypothetical protein); KTR15465.1 (Pyruvate carboxylase); KTR15157.1 (Isocitrate dehydrogenase); acnA (Aconitate hydratase); KTR14767.1 (Dihydrolipoamide dehydrogenase); KTR14768.1 (Hypothetical protein); KTR11242.1 (Succinate dehydrogenase); KTR11230.1 (Succinate dehydrogenase); KTR11231.1 (Part of four member fumarate reductase enzyme complex FrdABCD which ca); KTR11232.1 (Succinate dehydrogenase); aspA-2 (Aspartate ammonia-lyase); KTR10152.1 (Phosphoenolpyruvate carboxykinase); thyA (Thymidylate synthase); KTR09148.1 (Dihydrofolate reductase); mqo (Malate:quinone oxidoreductase); KTR02348.1 (Deaminase/reductase)
